L-tryptophan degradation via kynurenine pathway in Thiothrix eikelboomii

Class: Amino-acid degradation. Proteins placed by automatic annotation (unreviewed entries).

Sub-pathway: L-kynurenine from L-tryptophan
Step 1 of 2: tryptophan 2,3-dioxygenase (EC 1.13.11.11). Genes: kynA (SAMN02745130_03434, A0A1T4XTI4)
  L-tryptophan + O2 = N-formyl-L-kynurenine [RHEA:24536]
